Secondary metabolism > terpenoids > methylerythritol phosphate (MEP) pathway > 1-deoxy-D-xylulose 5-phosphate synthase (DXS)
Magnolia biondii, MapMan bin assignment (PLAZA 5.0)

Identifier: 9.1.2.2
Parent bin: Secondary metabolism > terpenoids > methylerythritol phosphate (MEP) pathway

Genes assigned to this bin (8):
MBI01_g34144_MAGBIO, MBI14_g37767_MAGBIO, MBI16_g00678_MAGBIO, MBI16_g00679_MAGBIO, MBI16_g00680_MAGBIO, MBI16_g06015_MAGBIO, MBI16_g06016_MAGBIO, MBI19_g27955_MAGBIO
